Sulfate assimilation in Mohoua ochrocephala

Class: Sulfur metabolism. Proteins placed by automatic annotation (unreviewed entries).

Other members. Genes: Papss2 (MOHOCH_R03808, A0A7K7XSE1)
